Organism: Actinia tenebrosa. Proteins placed by automatic annotation (unreviewed entries).

Member: aminocarboxymuconate-semialdehyde decarboxylase (EC 4.1.1.45). Genes: LOC116298368 (A0A6P8I5G0)
  (2Z,4Z)-2-amino-3-carboxymuconate 6-semialdehyde + H(+) = 2-aminomuconate 6-semialdehyde + CO2 [RHEA:16557]

Pathway: quinolate metabolism (secondary metabolite metabolism) in Actinia tenebrosa.
